Thiamine biosynthesis in Candidatus Nanohalobium constans

Genome GCF_009617975.1 (Other_Archaea); 1 of 11 orthologous groups present.

- ThiS, Sulfur carrier protein ThiS (COG2104): LC1Nh_RS05905 (WP_217907039.1, 70 aa)
Not found in this genome: ThiC (COG0422), ThiD (COG0351), ThiE (COG0352), ThiI (COG0301), ThiG (COG2022), ThiH (COG1060), ThiL (COG0611), ThiM (COG2145), ThiN (COG1564), ThiR (COG1992)
